Nonribosomal peptide structures - Alkaliphilus metalliredigens
KEGG pathway amt01054
Organism: Alkaliphilus metalliredigens (Prokaryotes > Bacteria > Clostridia > Alkaliphilus)
Projected from a reference pathway through KEGG orthologs, so not all of it need apply to this organism.
Class: Metabolism > Metabolism of terpenoids and polyketides

Genes
- Amet_4258: aspartate racemase [K01779; EC 5.1.1.13]

Compounds on the reference map, across all species
L-Serine; Viomycin; Bleomycin B2; Microcystin LR; Gramicidin S; Pristinamycin IA; Mycosubtilin; Tyrocidine; Fengycin; Surfactin; Lichenysin D; Iturin A; Bacillomycin D; Syringomycin; Bacitracin A; Aminomalonyl-[acp]; Colibactin
